L-threonine biosynthesis in Malaciobacter halophilus

Class: Amino-acid biosynthesis. Proteins placed by automatic annotation (unreviewed entries).

Sub-pathway: L-threonine from L-aspartate
Step 1 of 5: aspartate kinase (EC 2.7.2.4). Genes: CP960_07860 (A0A2N1J2F9), CP960_07050 (A0A2N1J2M4)
  L-aspartate + ATP = 4-phospho-L-aspartate + ADP [RHEA:23776]
Step 2 of 5: aspartate-semialdehyde dehydrogenase (EC 1.2.1.11). Genes: asd (CP960_03645, A0A2N1J4R9)
  L-aspartate 4-semialdehyde + phosphate + NADP(+) = 4-phospho-L-aspartate + NADPH + H(+) [RHEA:24284]
Step 3 of 5: homoserine dehydrogenase (EC 1.1.1.3). Genes: CP960_10175 (A0A2N1J176)
  L-homoserine + NADP(+) = L-aspartate 4-semialdehyde + NADPH + H(+) [RHEA:15761]
Step 4 of 5: homoserine kinase (EC 2.7.1.39). Genes: thrB (CP960_05115, A0A2N1J3V1)
  L-homoserine + ATP = O-phospho-L-homoserine + ADP + H(+) [RHEA:13985]
Step 5 of 5: threonine synthase (EC 4.2.3.1). Genes: CP960_05260 (A0A2N1J3Z3)
  O-phospho-L-homoserine + H2O = L-threonine + phosphate [RHEA:10840]
